Hopanoid biosynthesis in Metabacillus mangrovi

Class: Secondary metabolite biosynthesis. Proteins placed by automatic annotation (unreviewed entries).

Other members. Genes: GKZ89_20415 (A0A7X2S8R2)
